AGORA2 Collinsella aerofaciens ERR2230078: Pentose phosphate pathway
Organism: Collinsella aerofaciens ERR2230078
12 reactions and 14 genes.

1. Deoxyribokinase (DRBK), EC 2.7.1.15
   ATP + 2-deoxy-D-ribose → 2-deoxy-D-ribose 5-phosphate(2-) + ADP + H+  (cytosol)
   Genes: ERR2230078.contigs.RAST.CDS.23
   Rhea 30874; KEGG R02750; MetaNetX MNXR97781

2. 2-Deoxy-D-ribose-5-phosphate acetaldehyde-lyase (DRPAr), EC 4.1.2.4
   2-deoxy-D-ribose 5-phosphate(2-) ⇌ Acetaldehyde + Glyceraldehyde 3-phosphate  (cytosol)
   Genes: ERR2230078.contigs.RAST.CDS.538
   MetaNetX MNXR50871

3. 2-dehydro-3-deoxy-D-gluconate-6-phosphate (EDA_R), EC 4.1.2.14
   2-Dehydro-3-deoxy-D-gluconate 6-phosphate ⇌ Glyceraldehyde 3-phosphate + Pyruvate  (cytosol)
   Genes: ERR2230078.contigs.RAST.CDS.299 and ERR2230078.contigs.RAST.CDS.299
   MetaNetX MNXR55318

4. Transaldolase (TALA), EC 2.2.1.2
   Glyceraldehyde 3-phosphate + Sedoheptulose 7-phosphate ⇌ D-Erythrose 4-phosphate + D-Fructose 6-phosphate  (cytosol)
   Genes: ERR2230078.contigs.RAST.CDS.266 or ERR2230078.contigs.RAST.CDS.469
   KEGG R01827; MetaNetX MNXR104715

5. Sedoheptulose 1,7-bisphosphate D-glyceraldehyde-3-phosphate-lyase (FBA3), EC 4.1.2.13
   Sedoheptulose 1,7-bisphosphate ⇌ Dihydroxyacetone phosphate + D-Erythrose 4-phosphate  (cytosol)
   Genes: ERR2230078.contigs.RAST.CDS.1016
   MetaNetX MNXR2186

6. Transketolase (TKT2), EC 2.2.1.1
   D-Erythrose 4-phosphate + D-xylulose 5-phosphate(2-) ⇌ D-Fructose 6-phosphate + Glyceraldehyde 3-phosphate  (cytosol)
   Genes: (ERR2230078.contigs.RAST.CDS.907 or ERR2230078.contigs.RAST.CDS.471) or (ERR2230078.contigs.RAST.CDS.906 or ERR2230078.contigs.RAST.CDS.470)
   KEGG R01830; MetaNetX MNXR104869

7. Transketolase (TKT1), EC 2.2.1.1
   alpha-D-Ribose 5-phosphate + D-xylulose 5-phosphate(2-) ⇌ Glyceraldehyde 3-phosphate + Sedoheptulose 7-phosphate  (cytosol)
   Genes: (ERR2230078.contigs.RAST.CDS.471 or ERR2230078.contigs.RAST.CDS.907) or (ERR2230078.contigs.RAST.CDS.470 or ERR2230078.contigs.RAST.CDS.906)
   MetaNetX MNXR104868

8. ATPSedoheptulose 7-phosphate 1-phosphotransferase (PFK_3), EC 2.7.1.11
   ATP + Sedoheptulose 7-phosphate → ADP + H+ + Sedoheptulose 1,7-bisphosphate  (cytosol)
   Genes: ERR2230078.contigs.RAST.CDS.1779
   MetaNetX MNXR4174

9. Ribokinase (RBK), EC 2.7.1.15
   ATP + D-ribose → ADP + H+ + alpha-D-Ribose 5-phosphate  (cytosol)
   Genes: ERR2230078.contigs.RAST.CDS.23
   MetaNetX MNXR103431

10. Phosphoribosylpyrophosphate Synthetase (PRPPS), EC 2.7.6.1
   ATP + alpha-D-Ribose 5-phosphate ⇌ AMP + H+ + 5-Phospho-alpha-D-ribose 1-diphosphate  (cytosol)
   Genes: ERR2230078.contigs.RAST.CDS.1221
   MetaNetX MNXR103215

11. Ribose-5-Phosphate Isomerase (RPI), EC 5.3.1.6
   alpha-D-Ribose 5-phosphate ⇌ D-ribulose 5-phosphate(2-)  (cytosol)
   Genes: ERR2230078.contigs.RAST.CDS.647
   MetaNetX MNXR104084

12. Ribulose 5-Phosphate 3-Epimerase (RPE), EC 5.1.3.1
   D-ribulose 5-phosphate(2-) ⇌ D-xylulose 5-phosphate(2-)  (cytosol)
   Genes: ERR2230078.contigs.RAST.CDS.2002
   KEGG R01529; MetaNetX MNXR104083

Genes: ERR2230078.contigs.RAST.CDS.23, ERR2230078.contigs.RAST.CDS.538, ERR2230078.contigs.RAST.CDS.299, ERR2230078.contigs.RAST.CDS.1016, ERR2230078.contigs.RAST.CDS.1779, ERR2230078.contigs.RAST.CDS.1221, ERR2230078.contigs.RAST.CDS.2002, ERR2230078.contigs.RAST.CDS.647, ERR2230078.contigs.RAST.CDS.266, ERR2230078.contigs.RAST.CDS.469, ERR2230078.contigs.RAST.CDS.471, ERR2230078.contigs.RAST.CDS.907, ERR2230078.contigs.RAST.CDS.470, ERR2230078.contigs.RAST.CDS.906